Organism: Amycolatopsis eburnea. Proteins placed by automatic annotation (unreviewed entries).

Member: assimilatory sulfite reductase (ferredoxin) (EC 1.8.7.1). Genes: EIY87_08180 (A0A427TFM9)
  hydrogen sulfide + 6 oxidized [2Fe-2S]-[ferredoxin] + 3 H2O = sulfite + 6 reduced [2Fe-2S]-[ferredoxin] + 7 H(+) [RHEA:23132]

Pathway: nitrate reduction (assimilation) (nitrogen metabolism) in Amycolatopsis eburnea.
